Traes_1AL_6B108514B targets (part 9 of 16)
Triticum aestivum, PlantRegMap

Genes with the motif in their promoter, continued:
Traes_1AL_A2CED32B7, Traes_5AS_800E3C564, Traes_2BL_FA3B8F0E5, Traes_2BS_736EF207B1, Traes_5BL_F8DD28285, Traes_2BL_28DC2BE3B, TRAES3BF021100070CFD_g, Traes_5DL_398615728, Traes_7DS_95583CEA0, Traes_4DL_9CC7EB9A1, TRAES3BF111700120CFD_g, Traes_6AL_76FD43B75, Traes_1AL_CD95FCC1F, EPlTAEG00000000697, EPlTAEG00000008748, Traes_3AS_94E56D120, Traes_6BL_CE5E65186, Traes_5DS_D83DEA9B0, Traes_7AS_17039715B, Traes_2DS_C3EF31AB4, Traes_2BS_CCF195D52, Traes_7AS_0F250EED1, Traes_6DS_436016F7E, Traes_6AS_32423383C, Traes_6DS_89224B2D5,
TRAES3BF079200030CFD_g, Traes_4AL_CC989B4A5, Traes_2AS_CF37C58E7, Traes_4AL_234E1CDF6, Traes_7AS_E704FF7A4, EPlTAEG00000005314, Traes_1BL_C122A5B51, Traes_2AL_69F4F11E2, Traes_5DL_BC24DCBD1, Traes_2AS_2B95E681C, Traes_4AS_4190CCF4C, Traes_2DS_AE518BCD2, Traes_3AL_49A024CFE, Traes_1AL_4B3B4FE8F, Traes_5BL_6CABDA049, Traes_3DL_01CBF81F9, Traes_1AL_74A3AF73C, Traes_6DS_64F7A5F95, Traes_5BS_06FF08B85, Traes_2BS_93BDEB8D3, Traes_5BS_2A0BD72CE, Traes_2BL_A3D46B3C3, Traes_2AS_6F1E4E2A0, EPlTAEG00000001146, TRAES3BF020300080CFD_g,
TRAES3BF109800010CFD_g, Traes_6BL_A392958FC, Traes_5DL_D5B319876, Traes_3AL_376325FE1, TRAES3BF110300140CFD_g, Traes_6AS_E26EEB6FB, Traes_6BS_A80520954, Traes_1BS_F5534777D, Traes_5BL_004D266B2, Traes_2BL_A10C65FC7, Traes_7BS_FD25753C1, Traes_4AL_A22E3977B, Traes_4AL_405CA738F, Traes_3DL_3561481BA, EPlTAEG00000008801, EPlTAEG00000004472, Traes_1AS_8912BD052, EPlTAEG00000006591, Traes_4AL_0BB0A30D1, TRAES3BF110600010CFD_g, Traes_4BL_40AABE6C2, Traes_5AL_F32827939, Traes_2BL_9367B147B, Traes_5BL_0A2197828, Traes_7DS_91CCCF6DB1,
Traes_7BL_979C4A803, TRAES3BF114600140CFD_g, Traes_2DL_6EA205A49, Traes_2BL_6526B0743, TRAES3BF056800040CFD_g, Traes_3AS_1943E9059, Traes_2AL_AA7287A25, Traes_4DL_EF6739023, EPlTAEG00000006111, EPlTAEG00000003023, Traes_4DL_53D9C27CA, Traes_4DL_FF5792B98, Traes_1BL_8DB7678BC, Traes_5BL_1BB96F22D, Traes_1AL_C21696173, Traes_6AL_43C7643F7, Traes_3AL_3C948261B, Traes_6AL_2F7E9217C, Traes_3AS_5320E59A6, Traes_6AS_3740E9FE8, TRAES3BF113300080CFD_g, Traes_5BS_060785740, TRAES3BF075000020CFD_g, Traes_4BL_C3F41C738, Traes_1BL_B7318A659,
Traes_1BL_499D51589, Traes_4AL_11164C9BC, Traes_4DL_7E6EA625C, Traes_3DS_C9BBB09E4, TRAES3BF092300040CFD_g, Traes_7DS_8A757A6C2, Traes_5DS_DF50DA6EE, Traes_6AL_4076C5523, Traes_7BS_F4F29E103, Traes_7AS_F69BFB93E, Traes_7DS_9B1872FDB, TRAES3BF069600190CFD_g, Traes_3AL_91AE60F99, Traes_2AL_DAEED43DF, Traes_7DS_2B4611863, Traes_2DL_9F77931CE, Traes_6BS_7487A4797, Traes_5AL_8971097FC, Traes_5DL_0F3A8B024, TRAES3BF066000070CFD_g, Traes_7BL_F3E99EDBC, TRAES3BF038300120CFD_g, Traes_6DL_3C3544A90, Traes_5DL_ABA42F725, Traes_2BL_6581B440A,
Traes_5DL_A06F1CBF1, Traes_2AS_427303EDD, Traes_2AS_4C4190DEB, Traes_5BL_F42E0D205, Traes_3AS_715EF0B4C, Traes_5DL_7BED2AD04, Traes_6BL_A84AC0A28, Traes_5DL_D7AD8B1ED, Traes_1BL_E9106179C, Traes_7DL_98846F89F, Traes_2AL_34786C78C, TRAES3BF056700010CFD_g, TRAES3BF050800250CFD_g, Traes_1AS_A85EF2464, Traes_4AL_F6A292ACF, Traes_5BS_F6294ED5B, EPlTAEG00000010041, Traes_6DS_3F14D5A86, TRAES3BF268900010CFD_g, Traes_2DS_B9598F544, Traes_6DL_5A6BA7845, Traes_2BS_4CBA8A0FA, Traes_3DL_D27F1C9CF, Traes_1BL_CB7AE51FA, Traes_4BS_65A89094D,
TRAES3BF044400060CFD_g, TRAES3BF035200070CFD_g, TRAES3BF033600040CFD_g, Traes_1BL_6FE4EB955, Traes_2AL_F5E021100, Traes_1BS_37ABE2930, Traes_1DS_474BD1144, Traes_5DS_2809B6F77, Traes_7AS_0C70395CB, Traes_2BS_3379852DB1, Traes_1BS_484C586DD, Traes_3AL_EEB8BBB6B, Traes_2AL_6C270714E1, Traes_2BL_253BA6454, EPlTAEG00000006555, Traes_4AS_F11702AE2, Traes_5BS_5B3B2C39A, Traes_6BL_798EC1015, Traes_5DL_045B970AE, Traes_1AS_19878269E, Traes_1AL_4600C5720, Traes_5DL_3C18BA8E0, Traes_2BL_DE4FAAC5E, Traes_2BS_A73D170DA, Traes_5AS_04CAD6BB2,
TRAES3BF070700040CFD_g, Traes_7AS_EF3448F91, Traes_2DS_31D0B7129, Traes_1BS_37426DBD4, Traes_5DL_546404AFD, EPlTAEG00000004724, Traes_2BS_FC5218990, TRAES3BF052700060CFD_g, Traes_4BL_E48C704F1, Traes_2BL_DCEF0E679, Traes_6AL_650753FBC, Traes_2BL_B0ED171BE, Traes_4DL_8D4180F54, Traes_1AL_82BC561B6, Traes_2AL_6936D7DD0, Traes_7BL_D99B8036A, Traes_3B_1B0C59B8A, Traes_5BL_5A648D29D, Traes_1AS_2D57359FC, EPlTAEG00000005829, Traes_5BL_EF978CACB, Traes_5BL_C72EFF92F, TRAES3BF060600150CFD_g, Traes_4DS_FBD4A3D88, Traes_6BS_77C8E7026,
Traes_3AS_C1830DBAE, Traes_3AS_E5468D083, TRAES3BF070400020CFD_g, Traes_1BS_D86496196, Traes_4BS_68EEF5F51, Traes_1DL_2D8D7084B, Traes_5DL_16454EBF2, Traes_7DS_1DAA0FD56, Traes_3DS_A1927CD2D, EPlTAEG00000003756, Traes_6DL_7DF0CA833, Traes_7AL_92A80A4DC, Traes_7BS_5781FD481, Traes_5BL_3ACB1AF68, EPlTAEG00000009347, Traes_2AS_CFDB70145, Traes_1AL_4F69555EE, Traes_6AS_D90898F66, Traes_7AL_4A3378136, Traes_7AS_F04C59041, Traes_4BS_3F66AB270, EPlTAEG00000004917, Traes_2AL_5DE9A014B, Traes_7BL_404F97A08, Traes_2BL_4B61A6D62,
Traes_2DL_F8CF41335, EPlTAEG00000008246, Traes_5BL_20059327B, Traes_7BS_EDB4532D1, Traes_3AS_43D5892CB, Traes_7BL_CDDADEB8F, Traes_2DL_78A2B24C9, Traes_2DS_99B8F339A, Traes_3DL_A71427183, Traes_7DL_99BD3E65A, Traes_7AS_C25A349A9, EPlTAEG00000004564, Traes_1BS_5F9376FB9, Traes_4BL_34FE2C7F2, Traes_5AL_A392958FC, Traes_5AL_50D72F0A4, Traes_4BS_9DB7DC375, Traes_6DS_2280DBF6D, Traes_2DS_817FB30A1, Traes_2DS_D8ACD8F64, Traes_4DL_C2F35966E, EPlTAEG00000005299, TRAES3BF090300040CFD_g, Traes_2BL_4540BA60B, TRAES3BF022700040CFD_g,
Traes_4AL_6752FAFB9, Traes_1BS_652FB4531, EPlTAEG00000001762, Traes_7AS_6FD40BD6F, Traes_3DS_5738B0EDE, Traes_7AS_6FD40BD6F2, Traes_7AL_419B8BD2B, Traes_7BS_81C45A502, Traes_6AL_19F5256BF, Traes_6BL_93357D848, Traes_1DL_B466DF47A, Traes_3DL_4DA57B6061, Traes_6AL_4870FA354, Traes_4AL_D25269085, Traes_7DL_2DE9D2B041, Traes_6AL_67A2F34E7, Traes_7DL_F51807989, EPlTAEG00000006062, Traes_4AL_972343835, Traes_1BL_AA77D6F83, EPlTAEG00000009451, Traes_7BL_073BCFF66, Traes_1BS_5F2749367, TRAES3BF257300010CFD_g, Traes_6BL_C31555896,
Traes_1AS_F30717600, TRAES3BF024700340CFD_g, Traes_5BL_4AB318AA4, Traes_1BL_6207B6BF8, Traes_4BL_5F717F1BE, TRAES3BF100600010CFD_g, Traes_6AL_F0CE639CF, Traes_5DL_A7D264077, Traes_6BL_29944133E, Traes_7BL_981D64E4C, Traes_2BS_CD2BF6897, TRAES3BF118700010CFD_g, Traes_2BS_C26CB55B6, Traes_2DL_8F75414FD, Traes_2BL_FDF4F0BB3, Traes_2DL_B2963E457, Traes_7BL_53A48A282, Traes_3DL_26B8E8357, Traes_6DL_502CF6461, Traes_4BL_155D927E3, Traes_2BS_6C8F31D65, Traes_6AL_01081953F, Traes_2AL_BF4D53AA5, Traes_2DS_01A6FDB161, Traes_2BS_82E35A769,
Traes_2AS_CE5E5F0A1, Traes_3B_77C6EE076, Traes_7AL_32071CF7D, EPlTAEG00000006092, Traes_5AL_D952C1C89, Traes_5BL_AD0B83DAC, Traes_7BL_A49105E19, Traes_5BL_A4B8421A7, Traes_4BS_246DF1F56, Traes_6AL_613DE7464, Traes_7DL_60577DBAE, Traes_7DL_42AF7E6A3, TRAES3BF115600120CFD_g, Traes_1BL_E2629CBC1, TRAES3BF000600030CFD_g, Traes_5BL_909C78B37, Traes_1AL_3B7DD6F4F, Traes_4BL_3A48D0D84, Traes_5DL_CF14C84B5, Traes_2DL_25261E609, Traes_3AL_624898B76, EPlTAEG00000003759, TRAES3BF063400110CFD_g, TRAES3BF098900070CFD_g, Traes_2AL_0AD11F7E5,
Traes_5BS_A25E98AD0, TRAES3BF159000030CFD_g, Traes_2AL_74A40A486, Traes_5AL_4D6CEE175, Traes_4DS_12904203A, Traes_2BL_83E8344C8, Traes_1AL_2F9105320, Traes_1DS_91BA6AC75, Traes_3AL_2240B0C5F, Traes_1AL_7DDB6D362, Traes_2DL_2FDA7A3FB, Traes_1AL_DFEBA0089, Traes_5DL_DF630EA17, EPlTAEG00000009015, Traes_6AS_7EC900F2F, Traes_4DL_52DE58ED5, Traes_2BS_A0C120DC2, Traes_5BL_D4625FF94, Traes_5BL_C27E18BAB, Traes_5BL_D412D28CC, Traes_4AL_AF1D10B40, Traes_4AL_0D09E34E6, Traes_2AS_2ADC2212F, EPlTAEG00000009665, Traes_4DS_8A947C0A3,
EPlTAEG00000002745, Traes_2AL_CB9144EC01, Traes_3AL_4DB83ED86, Traes_1AL_783DB203B, Traes_2BL_A44B7F146, Traes_6AL_E52391926, Traes_4AL_8C09A6622, Traes_2AL_572158495, TRAES3BF049200010CFD_g, Traes_4DL_D5A87A572, Traes_2AL_D6A978561, Traes_1AL_A8C52986E, Traes_5AL_3093E4BAB, Traes_2BL_3A3353970, TRAES3BF173900070CFD_g, Traes_2DS_5387332B8, Traes_2AL_3341560A9, Traes_7AS_B210FF5FA, EPlTAEG00000002893, Traes_2AS_529825553, Traes_5AL_3D6EDC1DE, Traes_6DL_B765A2DEC, Traes_7DL_A83992EF8, Traes_4AL_D4BC3C97A, TRAES3BF052500010CFD_g,
Traes_6AL_AA1F91A44, Traes_1BL_952658F15, Traes_4BL_3403452C0, Traes_3AS_AA4DE445B, EPlTAEG00000000549, TRAES3BF011100110CFD_g, Traes_4AS_049E43B8B, Traes_7AL_7637B6705, Traes_7DS_7D40D4F00, Traes_3DS_5D934B1CE, Traes_7AS_71541512F, Traes_6DL_D86C86CEF, Traes_3DL_AFF57309E, TRAES3BF038000010CFD_g, Traes_2AL_56BEC23B8, Traes_2AS_49A317921, TRAES3BF006000010CFD_g, Traes_7DL_6AC3E4622, Traes_1AL_29047BC2B, Traes_5AL_BBEF740F0, Traes_6BS_CA8516D45, Traes_5AS_FFD2F60A3, Traes_2BL_C8CE51B23, Traes_1AL_2B6445BA7, TRAES3BF090300100CFD_g,
Traes_2DS_868B663B3, Traes_3DL_663081CEA, Traes_6BS_00D344B61, Traes_3B_DF44499A6, Traes_6AL_9540BE70A, Traes_7DL_F40C5C57D, Traes_7DL_180994221, Traes_5DL_8629EC029, Traes_3DL_A25B225DB, Traes_5DS_DF3755DC0, Traes_6AL_D93FFC55E1, Traes_4DL_5B2217DCE, Traes_2DS_BBDBF0FC1, Traes_5DL_4C2E23565, Traes_6AS_3F8E3363E1, Traes_1DS_2E1337F52, Traes_4DS_9119C4A15, TRAES3BF100100010CFD_g, Traes_4DL_6AE4D9044, EPlTAEG00000009465, Traes_6DL_DBC111365, Traes_5AS_189E3BC0F, Traes_6AS_83E961A10, Traes_6AS_E2BC4706B, Traes_6BL_EA6409F38,
Traes_5DL_8BCE30A51, TRAES3BF020100080CFD_g, Traes_5BL_1B2D89A19, Traes_2AL_D24C65691, EPlTAEG00000000031, Traes_5AL_65FC8CBE2, Traes_6DL_F11C3C833, Traes_6DL_22C536081, Traes_2AS_92686E9DA, Traes_2DL_37980130B, Traes_5DS_03055819D, Traes_7AL_D0075B3DA, Traes_5DS_A9AB6377B, Traes_7BL_96966DD29, Traes_7DL_AF47AD87E, Traes_1AL_DAFCD7C18, Traes_1DL_947C421B3, Traes_5DL_D5836CCE6, Traes_6DL_C3EF1F678, Traes_6AS_F5534777D, EPlTAEG00000003683, Traes_3DL_4D0D267D6, Traes_4AS_4F309A0C0, TRAES3BF058500030CFD_g, Traes_7AL_BDB97667C,
Traes_5AL_E23B0E6C4, Traes_1AS_0988B4273, Traes_6BS_E63E326DB, Traes_2BL_95CF9E05B, Traes_6AL_2B1E9CA23, Traes_3DS_051098EFB, Traes_2BS_0E4C76A6B, Traes_7AL_66EE5D052, Traes_2DL_965658B42, Traes_1DL_E64D7EE6A, Traes_4BL_6DEEE98ED, Traes_3AS_49390E32A, Traes_5DL_E0E9376BF, Traes_4BS_6BF5E0155, TRAES3BF042800030CFD_g, Traes_1DL_9A6E32D65, Traes_7DL_744723FC5, Traes_4BS_83AF90FC5, Traes_4AS_D31E69DB4, Traes_1AS_2A0BF0875, EPlTAEG00000001617, Traes_4BL_F91DC939A1, Traes_5DL_46D39C394, EPlTAEG00000009331, EPlTAEG00000006907,
Traes_1AS_AF7382E08, Traes_7AL_ED4188A20, Traes_1AS_568959636, Traes_3B_7F4348FC3, Traes_5AL_46A8C76DD, Traes_2AS_26DA90311, Traes_1BL_83161EB68, Traes_5DS_AD930AAA7, Traes_4BL_7BFE58ED9, TRAES3BF086800010CFD_g, Traes_4BL_6F79571B4, TRAES3BF066200040CFD_g, Traes_2DL_8CEB98016, Traes_7DL_F43F7A9A3, Traes_7AS_1BA9AB041, Traes_7BS_280B8461D, Traes_2AL_07B1977B8, TRAES3BF182800030CFD_g, Traes_4AL_A392958FC, TRAES3BF028000020CFD_g, Traes_7AL_001F061F8, Traes_5BL_BDBA68122, Traes_3AS_48A21EBCE, Traes_3AS_76A815719, Traes_2BL_84B9D3B7E,
Traes_5BL_384307F0A, Traes_2DS_8D548B151, Traes_7DL_62ED0C2D9, EPlTAEG00000003900, Traes_2AL_872EBF3F1, EPlTAEG00000005675, Traes_4AL_DF4C76175, Traes_7AL_1EB36DF4F, Traes_5BL_886775D46, Traes_2BL_206EB7FE8, Traes_2BS_80474BB5B, Traes_3AL_E0988D8C2, Traes_6AL_C23861D1C, Traes_4DS_07D34BEFE, Traes_2BL_26F24E716, Traes_6AS_F17079E76, EPlTAEG00000009126, Traes_2BL_3C3824787, Traes_1BL_5390D3FF8, TRAES3BF034600060CFD_g, Traes_1DL_08ECA7871, Traes_5BL_81C21388D, Traes_1DS_69D46C8ED, TRAES3BF116200100CFD_NCG, Traes_7DL_A09E2790F,
EPlTAEG00000004477, Traes_6DL_00F4706DF, Traes_4BL_01EB00A66, Traes_2BL_4EA417A3A, Traes_2DL_85968C461, TRAES3BF044200110CFD_g, Traes_5DL_C722DABCB, Traes_7AL_893DEB3EB, Traes_6DL_132CCCDA3, TRAES3BF217300020CFD_g, Traes_2DL_408668695, EPlTAEG00000006540, Traes_3AL_D098A5241, Traes_3DS_E1BF0B967, Traes_2BS_EA91CEBFF, Traes_5BL_AAB2860F4, Traes_1AS_65AA58A5E, Traes_2AS_AD397F867, TRAES3BF115000170CFD_g, Traes_1DL_849DCF7F1, Traes_1AL_49F3FF5E8, Traes_3AL_C3C4EA828, Traes_7AL_113B64D31, TRAES3BF010700060CFD_g, Traes_4AS_E0E98A81B,
Traes_5BL_969A98949, Traes_4AL_C6DDF9820, Traes_6BS_D1779449D, Traes_1DS_123194D79, Traes_4BS_043F7D08D, Traes_2AS_BF79E1511, Traes_7AL_539D1AF6C, Traes_4AL_CC5803BED, Traes_7DS_9026A429E, Traes_4BL_FCFBF3C90, Traes_6DL_94E56D120, Traes_7AL_4FB05FEC3, Traes_2AL_92B6B30FD, Traes_4DS_AE1B1438E, Traes_4DL_1E2D5930D, Traes_2AL_ED56E8D10, Traes_5BS_A8ACF02B1, Traes_5AS_1470B9777, Traes_4DL_476400437, EPlTAEG00000003992, TRAES3BF111700150CFD_g, EPlTAEG00000004453, Traes_5BL_9ED6F7F95, Traes_7AL_FF543C058, Traes_6AS_79C590688,
Traes_1BL_1670DAED9, Traes_4BS_2DE322007, Traes_3AL_5E1001317, Traes_4AL_BBCC88533, Traes_5AS_03F28884A, Traes_4BL_2847E4F04, Traes_7DL_11CFDAFA7, Traes_3B_58F94954F, TRAES3BF094200010CFD_g, Traes_5BL_6CDCB6610, Traes_7AL_94E56D120, TRAES3BF060400100CFD_g, Traes_2DL_A99D78B14, Traes_1BL_627D564A9, Traes_6DS_0CAC4B5FF, Traes_2BL_D0C7517E1, Traes_1BL_B5F7B6842, Traes_7AL_CB15FDA60, Traes_2BS_4E621A250, Traes_5DL_B41DA6307, EPlTAEG00000003019, Traes_1AL_DF1073374, Traes_1BL_70D3FC76B, Traes_5DS_DA324AE92, TRAES3BF036000040CFD_g,
Traes_5BL_040592D59, Traes_5BL_E529AF3E8, EPlTAEG00000001715, Traes_5DS_D11FD5DA1, Traes_2DS_B0068A919, Traes_4DL_558B56820, Traes_2DS_22A335A25, Traes_5BS_9584239E51, Traes_5DL_EBFE100B2, Traes_7AL_B88F6A3D3, EPlTAEG00000000517, Traes_4AL_4B09F91AE, Traes_1AL_0EF508307, Traes_2DS_F3B9AEBCA, Traes_5BL_29E67A946, TRAES3BF024600070CFD_g, Traes_4BS_E5AE005AB, Traes_4DS_17FF5683F, Traes_2AL_128B1132D, Traes_2DL_59F7BD6BB, Traes_2BS_79D69ADD4, TRAES3BF053900030CFD_g, Traes_2BS_A95B28510, Traes_4BS_7ADAB9E95, Traes_4BL_B58E39F87,
Traes_2AL_FD0320F1D, Traes_2BL_AAFBD93A4, TRAES3BF063400070CFD_g, EPlTAEG00000004438, Traes_7DL_3D9190302, Traes_5AS_FC4D5F8FF, Traes_5AL_39CD4E904, Traes_4DL_FAF0D3449, EPlTAEG00000007100, Traes_5BL_F0753C99F, Traes_5BL_C1D0FDB41, Traes_5DS_0C77B3653, Traes_4DL_D18AAD436, Traes_2BS_F932AE3B2, TRAES3BF279000050CFD_g, TRAES3BF032000160CFD_g, Traes_4AL_1F5236412, TRAES3BF134600010CFD_g, Traes_5DL_E379791F3, Traes_6BL_0BF40A1C3, Traes_3DS_312B5AE1B, Traes_5AL_C9236F111, Traes_5DS_12012F348, Traes_4DL_1C5CE34BB, Traes_5DL_0B9D9873C,
Traes_1DS_675534227, Traes_6BL_D0075B3DA, EPlTAEG00000000082, TRAES3BF066900110CFD_g, Traes_1DS_BA49B767E, Traes_1DL_E50F4EEED, Traes_4DL_964466BEC, Traes_2AL_50C0B3EB3, Traes_3DL_A392958FC, Traes_5DL_DF44499A6, Traes_4BL_FC4D5F8FF, Traes_4AL_A63352E3A, Traes_5DL_53FB7968A, Traes_1DS_CDDEC8AF4, Traes_5BL_DF4C76175, Traes_3AL_BA812E256, Traes_5BL_38120E34D, Traes_2AS_7D58356F2, Traes_5AL_5B357EA90, Traes_6AS_78E4A18D6, Traes_6DL_E4E8F6F77, Traes_7BL_3F820DEBB, Traes_1AS_6B82B6F0D, Traes_4BS_8ECA5CA30, Traes_2DL_589E1A2F5,
Traes_4BS_C1259053D, Traes_2BS_708555CAC, Traes_1AS_A5C40BF58, EPlTAEG00000002343, Traes_1AL_232723873, Traes_2BL_316434127, Traes_4DS_D1C345CDE, Traes_6DS_4DD2D9807, Traes_4AL_17CAE3587, Traes_4DS_84845C743, Traes_4DL_9DB76B434, Traes_1BS_CEBFF8BEB, Traes_7DS_EAE3FBECD, TRAES3BF067800200CFD_g, Traes_4BL_7DA2E017F, Traes_3DL_1FF49653E, Traes_1AL_F7D2C31DB, Traes_6DL_548031FC3, TRAES3BF053500010CFD_g, Traes_6BL_D9A03B5CC, Traes_6AS_85133E85F, TRAES3BF032000200CFD_g, Traes_7DL_0C02D38AD, Traes_7BL_5084FF6F1, TRAES3BF113400080CFD_g,
Traes_1DL_DA1070478, Traes_5AL_2F97350D2, TRAES3BF078700050CFD_g, Traes_1BS_548536A26, Traes_4AL_B76C6657A, Traes_5BL_18A3D8790, Traes_1DL_B899C9829, Traes_3B_48BD5F0EE, Traes_2BL_EF53DC3FD, TRAES3BF076000030CFD_g, Traes_5BL_B013EB81C, Traes_2AL_F672519C5, Traes_7AS_C80971113, Traes_5DS_5D022DA65, Traes_6BS_C42F5535F, TRAES3BF044200180CFD_g, Traes_3AS_7B023A4D6, EPlTAEG00000002736, Traes_2DL_5A1A24113, Traes_5BL_03A893CBD, Traes_4DS_F565A7C50, Traes_1BL_CD62BC4C3, TRAES3BF057900070CFD_g, Traes_7DS_D972F1535, Traes_1BS_8A9C9C25B,
Traes_4BS_49F12ED80, Traes_5BS_B6926088C, Traes_7BL_9FBB80E77, Traes_7DS_68E77A130, TRAES3BF032500050CFD_g, Traes_6DS_43F7E29BC, Traes_1AL_50DF240F7, Traes_7BL_08D9261DD, EPlTAEG00000002223, Traes_6AS_71FFC6817, Traes_4BL_8FBBC226E, Traes_6AL_AC8FBFEEB, Traes_6AL_DAE7F7228, Traes_5DS_79F3C97A8, Traes_4BL_E7AB0FF72, Traes_2DL_EF5D7C7E4, Traes_2BL_DEED8C31F, Traes_1AS_372F80BF9, Traes_4BS_48B386606, TRAES3BF035600010CFD_g, Traes_4DL_978C600B5, Traes_2AL_3E2C98CAA, Traes_4BL_8A2B296CE, Traes_4BS_DBF41219E, EPlTAEG00000001301,
Traes_5BL_D5F4C9608, Traes_6AS_FF978F899, EPlTAEG00000008736, Traes_1BL_332C278BD, Traes_2BL_B28389816, Traes_4BS_1BA5FDF67, TRAES3BF047700010CFD_g, Traes_5DL_A09C33CE5, TRAES3BF275200010CFD_TG, Traes_3AS_FF831326D, Traes_5BL_9C3DE77C6, Traes_4AS_856CE735D, Traes_5AL_DAA870D9F, Traes_6DS_E4D84B00E, Traes_7BL_105BCB420, Traes_1BL_F2E014D47, Traes_5DL_B453891B2, Traes_2BL_09203BD51, Traes_6DS_DABE8C075, Traes_6BS_86336D977, Traes_2BS_BBAA04274, Traes_7DS_43452915B, Traes_4BL_94E56D120, Traes_1AL_B842E0EAB, Traes_4AL_27864AACE,
Traes_1BL_DE5AFB97A, Traes_4BS_60577DBAE, Traes_6AS_653CE86DE, Traes_2AL_58CDEB090, Traes_5BL_1AE458202, Traes_2BL_10D88197D, TRAES3BF000900010CFD_g, Traes_1DS_EA5DED723, Traes_2BL_E468AFFF9, Traes_7DL_3CB084E1D, Traes_4AL_D0A843665, Traes_5DS_A6AE32DCD, Traes_4BL_103767BF6, Traes_2AL_6EDBE01D5, Traes_6BL_D65EC1432, Traes_3AS_B852F4AE7, Traes_6AS_8B33EAD19, EPlTAEG00000009736, Traes_4AS_AC029DCD3, EPlTAEG00000008336, Traes_1DL_5E9D2190E, Traes_6AL_45AADCA03, Traes_4AL_D576D98B4, Traes_7DL_5899E3C98, Traes_2AL_20B7841CE,
Traes_1DL_E732B4AE4, Traes_6BS_1F9FE03D8, TRAES3BF087900020CFD_g, Traes_2AL_A4C327C58, TRAES3BF019300070CFD_g, Traes_7AS_74B19D5B6, TRAES3BF157000020CFD_g, Traes_4BS_C203755F7, Traes_6AL_CE31DD2CE, Traes_6BS_F96BE8280, Traes_2BS_5C583CCE3, Traes_2DL_1EE84BE3A, Traes_4DS_7CF47C860, TRAES3BF120700010CFD_g, Traes_6BL_CC3D87955, Traes_3AS_FC845A18D, EPlTAEG00000006726, TRAES3BF016200020CFD_g, Traes_3AL_FAC642E2B, Traes_1DS_F2201D794, Traes_2AL_5950D9F22, Traes_6AS_982428823, EPlTAEG00000003813, Traes_7DL_B9C7A26FD, EPlTAEG00000002111,
Traes_6AL_1016424B7, Traes_4DL_4D9E7C414, Traes_5AL_8309AC091, Traes_1DL_0A6E525A0, Traes_2DL_CA5ADD2F7, EPlTAEG00000006103, TRAES3BF107700010CFD_TG, Traes_7BS_55410734A1, Traes_2BS_BD3F28CA0, Traes_6AL_DDF2EBF31, Traes_7DL_E329E3B6E, Traes_5DL_7A35CD284, Traes_7DS_D45433D9A, Traes_3B_90B765701, Traes_7DS_361EC0618, Traes_5BS_0B653DCAE, EPlTAEG00000009497, Traes_1BS_27996A726, Traes_1BL_C2A51AB80, Traes_3DL_082C9DD8D, Traes_2BL_25CF3B305, Traes_1AL_FACE446EE, Traes_7AL_373698996, Traes_2DS_6C633F436, Traes_6BL_B40279442,
Traes_2BS_7C75EBA4A, Traes_4AS_52E1DA341, Traes_3DL_500F628BA, Traes_5DS_ED1CB5D7E, Traes_6DS_0D5C6C3E7, Traes_3DL_D974C29D0, Traes_3AS_491B176E2, Traes_3AL_52942689B, Traes_6AS_B4A2C27FA, Traes_3AS_386C22B1E, Traes_3AL_4B3B4FE8F, Traes_2DS_74336A9D2, Traes_1BL_3DF7559DC, Traes_7BS_0D61C46FB, Traes_7AL_4B3B4FE8F, Traes_6DL_36ED21699, TRAES3BF024300280CFD_g, Traes_1AL_06BC2ED91, TRAES3BF041300130CFD_g, Traes_4BL_CAE2B9155, Traes_1BS_749C5715D, Traes_2BL_AE15E0609, Traes_3DL_AB4A0F30A, Traes_1AL_ECA269DA3, Traes_4DS_F99411F43,
Traes_5BS_4D9BE1834, Traes_7DS_60577DBAE, Traes_4AS_4EB37F546, Traes_2AS_7A127A218, Traes_4DL_D84567626, Traes_1BL_1B2EA801C, Traes_2DS_4A8240E31, Traes_3DL_01505610E, Traes_4BL_F985D6DEC, Traes_5DL_A8BAD0EE1, Traes_6DL_DE41879251, Traes_4AL_017DF1937, TRAES3BF118300060CFD_g, Traes_6DL_29067DFB4, Traes_5BL_CB673B549, Traes_1BS_6B1296240, Traes_5BL_B35A2E6B2, Traes_4DS_384510F05, Traes_1AL_EF612EAAC, Traes_7BL_D79B5CD69, Traes_4AL_DD344FC87, Traes_2BL_205903D2C, Traes_2BL_7F24F8026, Traes_6DS_FA1F082FC, Traes_4AL_648D35640,
TRAES3BF020100010CFD_g, Traes_4AS_E9C7DD3BA, Traes_4BS_61A38B6BA, Traes_2AL_4392B599C, Traes_7DS_4601AF083, Traes_4AL_4C396387E, Traes_2BL_788421D47, Traes_7BL_B22086172, Traes_7AL_A436D3C1B, Traes_4BL_C19E677A3, EPlTAEG00000000893, Traes_4BL_D269FED91, Traes_6AS_82FC3A809, Traes_5BL_3313B8784, Traes_7DL_BA8753E99, Traes_1BL_7811216CE, Traes_3DL_9026A429E, Traes_5BL_B2CF6373D, Traes_1BL_FB1915F4C, Traes_2DS_D95C1E0A7, TRAES3BF039400080CFD_g, Traes_1AL_5C1CB556A, TRAES3BF012600100CFD_g, Traes_7DL_0EF508307, Traes_3DL_53DF03A2E,
TRAES3BF066900130CFD_g, EPlTAEG00000008184, TRAES3BF077700030CFD_g, Traes_2BL_F9003E10F, Traes_1AS_596EA5AF6, Traes_3AS_11871046C, Traes_5BL_790AA73D2, TRAES3BF091400220CFD_g, Traes_6AS_DE46854EE, Traes_7DL_8370437C5, Traes_3DL_33D66A42E, Traes_5DS_21D35F5D1, Traes_3AL_556B29440, TRAES3BF018600030CFD_g, Traes_1BL_D1480195C, TRAES3BF006400060CFD_g, Traes_7DL_2F3CA6392, Traes_6AL_E9043D47C, Traes_5BL_FB5052CEC2, TRAES3BF011100070CFD_g, EPlTAEG00000009177, EPlTAEG00000000660, Traes_7DL_A60A309511, Traes_2BL_6E8764762, Traes_7AL_96B58B349,
Traes_2AS_0C6583718, EPlTAEG00000001918, Traes_5AL_56095D699, Traes_6DS_11950724B, Traes_2BS_0B11A6B7D, Traes_2DS_0FA33AD8B, Traes_4AL_5320E59A6, Traes_4BL_B8FFB0854, Traes_6DL_462B81DA2, EPlTAEG00000007910, Traes_2AS_298F369BE, Traes_6DL_8A1342D56, EPlTAEG00000007820, Traes_2AS_32BC175FD, Traes_1AL_391D08F28, Traes_6AS_D5A6B2CDD, Traes_1BL_84E3BB270, Traes_1DS_889C95FE5, TRAES3BF097900030CFD_g, Traes_2BL_7761E8041, Traes_4DS_28744A912, Traes_2DL_DC98B8D69, Traes_3B_4B4A602D9, TRAES3BF118300030CFD_g, Traes_5BL_375725FCB,
TRAES3BF007500010CFD_g, Traes_4AL_2BCB74D01, Traes_4DL_E9801DD6D, Traes_2BL_137976704, Traes_7AL_A8808A85B, Traes_4DL_8366E4C88, Traes_7BL_752E6EC40, TRAES3BF079100050CFD_g, Traes_3DL_553D37097, Traes_2DL_D814281E8, Traes_5AS_4B3B4FE8F, EPlTAEG00000001457, Traes_1DS_2BB06F54C, Traes_5AL_87C8496BE, Traes_6DL_8C5C24A39, Traes_4BS_FB4E1F982, Traes_7AL_CDA956087, Traes_2DS_62112BBEF, Traes_7BS_BDA361F41, EPlTAEG00000002250, Traes_2AS_761D21DFA, Traes_6DS_3E2DF5778, Traes_4DL_CB2F0447A, Traes_2AS_E27D25DA3, Traes_1DS_14CEE1B85,
EPlTAEG00000003678, Traes_2BL_FCAE67A28, Traes_4BS_F02B98B35, TRAES3BF024600170CFD_g, Traes_7DL_C97E9C9C81, Traes_4BL_0E222AAF2, TRAES3BF111700040CFD_g, TRAES3BF104300010CFD_g, Traes_7DS_89324DD64, Traes_3DL_E355EEE1C, Traes_3DS_754C42C06, Traes_6BL_E9622C21E, Traes_5BL_CDC2BDD47, Traes_1AL_B68AA4C68, Traes_7DL_A027B5961, TRAES3BF077300030CFD_g, EPlTAEG00000003696, Traes_5BL_251DEC80A, Traes_6BS_107E13F41, TRAES3BF002300020CFD_g, Traes_2AL_8B0170FAD, Traes_7DS_84B53356C, TRAES3BF036800060CFD_g, EPlTAEG00000006896, Traes_5BS_EC0763430,
Traes_4AL_4D4A23EC3, Traes_1DL_F29500B14, TRAES3BF082100030CFD_TG, Traes_2AS_976A62F83, Traes_6BL_45C6C9BA1, Traes_4DS_52558EEFD, Traes_4AL_418B81394, Traes_2AL_189D6889B, Traes_5DL_F4D2FB18B, Traes_2DL_CCEF026AE, EPlTAEG00000002990, EPlTAEG00000001091, Traes_1AL_2443520B1, Traes_4BL_49178F45C, Traes_6AS_671C24F27, Traes_2AS_266235910, Traes_7AS_3985EF8D4, Traes_5BL_511BCBFCD, Traes_1BL_67DE12110, Traes_4AS_9BA0DE49D, Traes_2BL_FF260184F, Traes_2BS_7A719198F, Traes_1BL_59629F72F, Traes_2AS_06CB3C00B, Traes_2BL_5320E59A6,
Traes_5AL_72929F651, Traes_4BL_BA47C5DBB, Traes_4DL_FB86582B5, Traes_1DL_DA0A1C04E, Traes_1BL_A30620B5E, Traes_2AS_28D178F9D, Traes_5BL_82697AC2F, Traes_1BL_B34FCB150, TRAES3BF177200040CFD_g, Traes_3AL_D883404F4, Traes_4BL_E2CC8592F, Traes_3DS_28F7D0878, Traes_6AS_7F461605A, TRAES3BF040100030CFD_g, Traes_5DL_86CE45262, Traes_5AL_51BC20B3D, EPlTAEG00000007616, EPlTAEG00000004962, Traes_4BL_D48F5C1B6, Traes_2BL_04DC8D71C, Traes_2DL_C43663EFE, Traes_5DS_657434AC4, Traes_4AL_2F1BCBC7D, Traes_2DL_EAE73D39A, Traes_4AS_D763D08C2,
Traes_7BL_FF177DF09, Traes_2BS_84CC089A9, Traes_2BL_156AC0A2E, Traes_6AS_1FFFE0120, Traes_5DS_68DBDBC16, Traes_7DL_6B4FA59C6, Traes_7DS_F257C0A3A, Traes_5BS_5C3BA5328, Traes_6AL_5E822CDB7, Traes_5BL_32FA43577, EPlTAEG00000007447, Traes_2BS_0167D6C3E, Traes_4AL_D6A5299A1, EPlTAEG00000008370, Traes_6DL_C31C517B3, TRAES3BF061500070CFD_g, Traes_6DS_F65A5FD04, TRAES3BF016900070CFD_g, TRAES3BF137900040CFD_g, Traes_6BS_D49FE8152, Traes_6AL_77C8E7026, Traes_7DL_A7645D9D7, Traes_1AS_FC4D5F8FF, Traes_5BL_D02D9F87D, Traes_2BS_A4475682D,
Traes_4AL_6931E18FF, EPlTAEG00000009275, Traes_6AL_2DC116D50, Traes_1AS_C668E446A, Traes_2BL_A855DD299, Traes_4DS_10991890D, Traes_4BL_06364F4BC, Traes_7DS_D97817E6A, Traes_2DS_11CC4F987, TRAES3BF097300060CFD_g, Traes_1AS_B26B7D59F, Traes_6AS_9E9307CF8, TRAES3BF070000010CFD_g, Traes_1DL_24F5D5926, Traes_1DS_EF9240092, EPlTAEG00000008934, TRAES3BF046300010CFD_TG, TRAES3BF089800060CFD_g, EPlTAEG00000002211, Traes_7DL_85FEF82C0, Traes_1AL_65E83FAC2, Traes_7DS_6E6567D4A, Traes_4AL_E56E1B81D, Traes_2BL_D4DFF11CF, Traes_1BL_E0A8D41F4,
Traes_5DL_B0BA7AE9E, EPlTAEG00000004504, Traes_3AS_9892592E5, Traes_5BL_57114C2FE, Traes_7AL_EB3F7A0BF, Traes_5DL_915A1730F1, Traes_3DL_A9A607A62, Traes_7BS_625C86A8F, Traes_2AL_A377FF6FE, Traes_5AS_7136914F8, Traes_7DL_977C0BE43, Traes_2BL_C467B516F, TRAES3BF092700040CFD_g, Traes_2AS_6BC67DD45, TRAES3BF110200020CFD_g, Traes_1BS_A333065FD, Traes_2AS_1C2174244, Traes_3DS_3170E2B9B, Traes_2DL_EB4EB0204, Traes_1BL_5AF393C4F, Traes_6DS_0A63BBC50, Traes_1DS_DB640E6311, Traes_4AS_B8C6D71F0, Traes_7DS_6AE21AA6B, TRAES3BF098600080CFD_g,
Traes_4AL_CF9DF337F, Traes_1BS_E27E48248, TRAES3BF067800260CFD_g, Traes_7BL_FC86B4D6E, Traes_4BL_2A5EEB7DE, TRAES3BF021700040CFD_g, Traes_5AL_EB97D69D7, Traes_5DL_1CD013FAD, TRAES3BF072300010CFD_g, Traes_1AL_CF7700D6A, Traes_7DL_0D9D56EC9, TRAES3BF265800110CFD_g, TRAES3BF037500030CFD_g, Traes_7AS_2526F2242, Traes_4AL_E4F3CDE00, EPlTAEG00000008594, TRAES3BF063000030CFD_g, TRAES3BF116800020CFD_g, EPlTAEG00000005883, Traes_5BL_922358DB7, Traes_7AS_DB7E8E4FF, Traes_5AS_00468C478, Traes_7DL_F15906FE5, Traes_2AS_721058D41, Traes_7AS_A10772390,
Traes_1AL_CC827E5C6, TRAES3BF068000010CFD_g, EPlTAEG00000002074, Traes_5DL_84C9B0461, TRAES3BF116200480CFD_g, EPlTAEG00000002180, Traes_3B_60577DBAE, Traes_7DS_BF7BB3AB9, Traes_7DS_43301AF73, TRAES3BF079900070CFD_g, Traes_6DL_3E32C59D2, Traes_3AL_1A2D3B1F5, Traes_4BL_54D7F5BEB, Traes_1AS_61349C0F9, Traes_3DL_00A6222A6, EPlTAEG00000003436, Traes_1AL_4338FCC28, Traes_5DL_515DF8026, Traes_2AL_F68D162A8, Traes_4DL_5915E57D0, EPlTAEG00000002929, Traes_5BS_1D48196EC, Traes_5DL_BC3C2F2C6, Traes_4DS_87B650F29, Traes_2DL_A62479B46,
Traes_7AS_E7DDE00FD, Traes_5BS_79E68AE70, Traes_4AS_CD60A2950, Traes_3DL_0980A3389, TRAES3BF032400010CFD_TG, Traes_7DS_3393E37FF, Traes_2AS_F22DB1C69, TRAES3BF071100010CFD_g, Traes_5BL_D749C6829, Traes_5AL_BA3074F36, Traes_1AS_7A388193B, TRAES3BF265700010CFD_g, TRAES3BF007300430CFD_g, Traes_5BL_ED521656E1, TRAES3BF101100060CFD_g, Traes_4BS_48D46342F, Traes_7DL_F130DB97D, Traes_6AS_0F84F5706, Traes_4AL_AAF1F0F43, Traes_7AL_4762C9E19, EPlTAEG00000000723, Traes_1BL_08DBBFC1D1, Traes_6BL_077C91EAE, EPlTAEG00000009688, Traes_4AL_64F21B195,
Traes_4DL_8F8167BDE, TRAES3BF046100080CFD_g, Traes_7DL_A3FF03D5A, Traes_4DL_EBB92EE32, Traes_7BS_931CA4C50, Traes_2BS_05F566E4C, Traes_5AL_37D1F4150, EPlTAEG00000001272, Traes_2AS_BD83435B7, TRAES3BF164100010CFD_TG, TRAES3BF171700150CFD_g, Traes_3AS_23116C584, Traes_6BL_6653F3830, Traes_4DS_6698ED43E, EPlTAEG00000003293, Traes_4BL_866C798AC, Traes_7BS_132BCBF59, Traes_4BL_316A2B5BB, TRAES3BF039500030CFD_NCG, Traes_2BS_F172A4661, Traes_5BL_F8D25EED7, TRAES3BF011400020CFD_g, Traes_7AS_5320E59A6, TRAES3BF052200020CFD_g, Traes_4AL_1916617BC
